Organism: Ruminiclostridium papyrosolvens DSM 2782. Proteins placed by automatic annotation (unreviewed entries).

Sub-pathway: FMN from riboflavin (ATP route)
Step 1 of 1: riboflavin kinase (EC 2.7.1.26); FAD synthase (EC 2.7.7.2). Genes: Cpap_1056 (F1TG53)
  riboflavin + ATP = FMN + ADP + H(+) [RHEA:14357]
  FMN + ATP + H(+) = FAD + diphosphate [RHEA:17237]

Pathway: FMN biosynthesis (cofactor biosynthesis) in Ruminiclostridium papyrosolvens DSM 2782.
